One subsystem of Lactobacillus_kitasatonis_MAG_01_testmultiplegenomes (TheMEMOLab/SalmonMicrobialGenomeAtlas_SMGA), a genome-scale metabolic model of Lactobacillus kitasatonis: 5 reactions and 4 genes.
The model file names no subsystems; reactions are grouped by the subsystem or pathway that their identifiers have in BiGG, VMH, KEGG or MetaCyc, so a group may be only a fragment of its pathway.

- ATP + Pyridoxine -> H+ + ADP + Pyridoxine 5'-phosphate in the cytosol. ATP pyridoxine 5 phosphotransferase (EC 2.7.1.-, 2.7.1.35), encoded by Lactobacillus_kitasatonis_MAG_01__testmultiplegenomes.RAST.CDS.1271.
- ATP + Pyridoxamine -> H+ + ADP + Pyridoxamine 5'-phosphate in the cytosol. ATP pyridoxal 5 phosphotransferase (EC 2.7.1.35), encoded by Lactobacillus_kitasatonis_MAG_01__testmultiplegenomes.RAST.CDS.1271.
- H2O + O-Phospho-4-hydroxy-L-threonine -> Phosphate + 4-Hydroxy-L-threonine in the cytosol. O Phospho 4 hydroxy L threonine phospho lyase adding water (EC 4.2.3.1), encoded by Lactobacillus_kitasatonis_MAG_01__testmultiplegenomes.RAST.CDS.737.
- H2O + Pyridoxal 5'-phosphate -> Phosphate + Pyridoxal in the cytosol. pyridoxal 5 phosphate phosphohydrolase (EC 3.1.3.74), encoded by Lactobacillus_kitasatonis_MAG_01__testmultiplegenomes.RAST.CDS.1314 or Lactobacillus_kitasatonis_MAG_01__testmultiplegenomes.RAST.CDS.1800.
- ATP + Pyridoxal -> H+ + ADP + Pyridoxal 5'-phosphate in the cytosol. ATP pyridoxal 5 phosphotransferase (EC 2.7.1.35), encoded by Lactobacillus_kitasatonis_MAG_01__testmultiplegenomes.RAST.CDS.1271.

Subsystem: Vitamin B6 metabolism